# Nucleotide metabolism > pyrimidines > de novo biosynthesis > aspartate transcarbamoylase

Organism: Prasinoderma coloniale
Source: MapMan bin assignment (PLAZA 5.0)

Genes assigned to this bin (1):
- PRCOL_00003403

Identifier: 6.2.1.2
Parent bin: Nucleotide metabolism > pyrimidines > de novo biosynthesis
